Organism: Luteimonas wenzhouensis. Proteins placed by automatic annotation (unreviewed entries).

Sub-pathway: chorismate from D-erythrose 4-phosphate and phosphoenolpyruvate
Step 2 of 7: 3-dehydroquinate synthase (EC 4.2.3.4). Genes: aroB (FQY79_06245, A0A5C5U385)
  7-phospho-2-dehydro-3-deoxy-D-arabino-heptonate = 3-dehydroquinate + phosphate [RHEA:21968]
Step 3 of 7: 3-dehydroquinate dehydratase (EC 4.2.1.10). Genes: aroQ (FQY79_07145, A0A5C5U293)
  3-dehydroquinate = 3-dehydroshikimate + H2O [RHEA:21096]
Step 4 of 7: shikimate dehydrogenase (NADP(+)) (EC 1.1.1.25). Genes: aroE (FQY79_14380, A0A5C5TV01)
  shikimate + NADP(+) = 3-dehydroshikimate + NADPH + H(+) [RHEA:17737]
Step 5 of 7: shikimate kinase (EC 2.7.1.71). Genes: aroK (FQY79_06240, A0A5C5U5P4)
  shikimate + ATP = 3-phosphoshikimate + ADP + H(+) [RHEA:13121]
Step 6 of 7: 3-phosphoshikimate 1-carboxyvinyltransferase (EC 2.5.1.19). Genes: aroA (FQY79_13255, A0A5C5TT76)
  3-phosphoshikimate + phosphoenolpyruvate = 5-O-(1-carboxyvinyl)-3-phosphoshikimate + phosphate [RHEA:21256]
Step 7 of 7: chorismate synthase (EC 4.2.3.5). Genes: aroC (FQY79_03740, A0A5C5U3G8)
  5-O-(1-carboxyvinyl)-3-phosphoshikimate = chorismate + phosphate [RHEA:21020]

Pathway: chorismate biosynthesis (metabolic intermediate biosynthesis) in Luteimonas wenzhouensis.
